Organism: Congregibacter litoralis KT71. Proteins placed by automatic annotation (unreviewed entries).

Member: glucuronate isomerase (EC 5.3.1.12). Genes: KT71_002552 (A4AC68)
  D-glucuronate = D-fructuronate [RHEA:13049]
Member: mannonate dehydratase (EC 4.2.1.8). Genes: uxuA (KT71_12960, A4AC69)
  D-mannonate = 2-dehydro-3-deoxy-D-gluconate + H2O [RHEA:20097]

Pathway: pentose and glucuronate interconversion (carbohydrate metabolism) in Congregibacter litoralis KT71.
